Oleispira_sp__MAG_04__testmultiplegenomes_RAST_fbamodel_SEED_model (TheMEMOLab/SalmonMicrobialGenomeAtlas_SMGA): genome-scale metabolic model of Oleispira sp.
File Oleispira_sp._MAG_04__testmultiplegenomes.RAST.fbamodel.sbml in the GitHub repository TheMEMOLab/SalmonMicrobialGenomeAtlas_SMGA.

The model has 1199 reactions, 1229 metabolites and 798 genes. Metabolites by compartment: cytosol_0 1019, extracellular_0 210.
The model file names no subsystems; reactions are grouped by the subsystem or pathway that their identifiers have in BiGG, VMH, KEGG or MetaCyc, so a group may be only a fragment of its pathway.

Subsystems (reactions, genes):
- Reactions with no subsystem: 308, 231
- Transport: 118, 88
- Exchange and demand reactions: 107, 0
- Purine metabolism: 66, 68
- Pyrimidine metabolism: 38, 28
- Porphyrin and chlorophyll metabolism: 36, 32
- Fatty acid biosynthesis: 34, 16
- Glycine, serine and threonine metabolism: 21, 24
- Arginine and proline metabolism: 21, 22
- Phenylalanine, tyrosine and tryptophan biosynthesis: 20, 18
- Lipopolysaccharide biosynthesis: 18, 15
- Glycolysis / Gluconeogenesis: 17, 20
- Fatty acid elongation: 15, 12
- Cysteine and methionine metabolism: 15, 14
- Pentose phosphate pathway: 14, 13
- Folate biosynthesis: 14, 18
- Ubiquinone and other terpenoid-quinone biosynthesis: 14, 10
- Pantothenate and CoA biosynthesis: 13, 10
- Alanine, aspartate and glutamate metabolism: 13, 22
- Fatty Acid Degradation: 12, 20
- Lysine biosynthesis: 12, 9
- Valine, leucine and isoleucine degradation: 11, 16
- Nicotinate and nicotinamide metabolism: 11, 14
- Citrate cycle (TCA cycle): 10, 10
- Histidine metabolism: 10, 13
- Valine, leucine and isoleucine biosynthesis: 10, 10
- Terpenoid backbone biosynthesis: 10, 6
- Riboflavin metabolism: 9, 7
- Vitamin B6 metabolism: 9, 8
- Pyruvate metabolism: 8, 11
- Glyoxylate and dicarboxylate metabolism: 8, 11
- One carbon pool by folate: 8, 7
- Glycerophospholipid metabolism: 7, 7
- Glutathione metabolism: 7, 10
- Peptidoglycan biosynthesis: 7, 5
- Thiamine metabolism: 7, 5
- biotin biosynthesis I: 7, 7
- Biotin metabolism: 6, 5
- Amino sugar and nucleotide sugar metabolism: 6, 5
- Nitrogen metabolism: 5, 6
- Methane metabolism: 5, 4
- Fructose and mannose metabolism: 5, 6
- Streptomycin biosynthesis: 5, 17
- superpathway of chorismate metabolism: 5, 4
- molybdenum cofactor biosynthesis: 5, 8
- Propanoate metabolism: 4, 5
- Galactose metabolism: 4, 4
- Phenylalanine metabolism: 3, 6
- Carbon fixation in photosynthetic organisms: 3, 3
- Glycerolipid metabolism: 3, 6
- Sulfur metabolism: 3, 8
- D-Glutamine and D-glutamate metabolism: 3, 3
- Naphthalene degradation: 3, 1
- adenosylcobalamin biosynthesis II (aerobic): 3, 4
- beta-Alanine metabolism: 3, 4
- glycerol-3-phosphate to cytochrome bo oxidase electron transfer: 2, 1
- Taurine and hypotaurine metabolism: 2, 3
- Lipid A-core biosynthesis (E. coli K-12): 2, 1
- Inositol phosphate metabolism: 2, 1
- Lysine degradation: 2, 1
- D-Alanine metabolism: 2, 2
- Benzoate degradation: 2, 3
- long-chain fatty acid activation: 2, 4
- S-methyl-5'-thioadenosine degradation III: 2, 2
- (aminomethyl)phosphonate degradation: 1, 2
- Carbon fixation pathways in prokaryotes: 1, 1
- superoxide radicals degradation: 1, 1
- TCA cycle VII (acetate-producers): 1, 2
- ATP biosynthesis: 1, 10
- aerobic respiration I (cytochrome c): 1, 2
- pentose phosphate pathway (oxidative branch) I: 1, 1
- methanogenesis from H2 and CO2: 1, 1
- Biosynthesis of siderophore group nonribosomal peptides: 1, 1
- Caprolactam degradation: 1, 2
- superpathway of (Kdo)2-lipid A biosynthesis: 1, 1
- Polycyclic aromatic hydrocarbon degradation: 1, 1
- sporopollenin precursors biosynthesis: 1, 1
- Cyanoamino acid metabolism: 1, 1
- L-lysine biosynthesis I: 1, 1
- superpathway of phospholipid biosynthesis I (bacteria): 1, 1
- Pentose and glucuronate interconversions: 1, 1
- Dioxin degradation: 1, 1
- rubber biosynthesis: 1, 1
- glycerol degradation V: 1, 1
- formaldehyde oxidation II (glutathione-dependent): 1, 1
- heterolactic fermentation: 1, 1
- Tyrosine metabolism: 1, 1
- Butanoate metabolism: 1, 4
- Biosynthesis of unsaturated fatty acids: 1, 1
- Tryptophan metabolism: 1, 0
- phenylmercury acetate degradation: 1, 1
- Carotenoid biosynthesis: 1, 1
- Selenocompound metabolism: 1, 2
- L-methionine salvage from L-homocysteine: 1, 1
- Aminobenzoate degradation: 1, 5
- superpathway of histidine, purine, and pyrimidine biosynthesis: 1, 1
- 9-decynoate biosynthesis: 1, 2
- superpathway of purine nucleotides de novo biosynthesis II: 1, 1
- thiazole biosynthesis II (aerobic bacteria): 1, 1
- L-lysine degradation VII: 1, 0
- prenylated FMNH2 biosynthesis: 1, 1
- biotin biosynthesis II: 1, 1
- pyruvate fermentation to acetate and lactate I: 1, 2
- methylerythritol phosphate pathway I: 1, 1
- lipoate biosynthesis and incorporation III (Bacillus): 1, 1
- iron reduction and absorption: 1, 0

Biomass reaction GramNegativeBiomass auto biomass: 0.00280616 Calomide + 0.00280616 Mg + 0.00280616 Sulfate + 0.0134585 dGTP + 0.0185855 TTP + 0.00280616 Putrescine + 0.00280616 Riboflavin + 0.00280616 NAD + 0.50987 Glycine + 0.120677 L-Tyrosine + DNA replication + 0.219088 L-Glutamate + 35.5403 H2O + Protein biosynthesis + 0.00280616 ACP + 0.0134585 dCTP + 0.00280616 Tetrahydrofolate + 0.285438 L-Lysine + 0.00280616 Ubiquinone-8 + 0.00280616 10-Formyltetrahydrofolate + 0.0311453 Phosphatidylglycerol dioctadecanoyl + 0.00280616 Co2+ + 0.427934 L-Alanine + 0.00280616 UDP-N-acetylglucosamine + 0.00280616 FMN + 0.184355 L-Proline + 0.135407 GTP + 0.00280616 Siroheme + 0.00280616 Fe2+ + 0.241799 L-Isoleucine + 0.375389 L-Leucine + 0.00280616 FAD + 0.00280616 GSH + 0.00280616 BIOT + 0.00280616 5-Methyltetrahydrofolate + RNA transcription + 0.00280616 Cu2+ + 0.00280616 NADP + 0.00280616 Menaquinone 8 + 0.00280616 fe3 + 0.154519 L-Phenylalanine + 0.127801 L-Methionine + 0.0311453 Stearoylcardiolipin (B. subtilis) + 0.219088 L-Glutamine + 0.0792636 L-Histidine + 0.352233 L-Valine + 0.00280616 Ca2+ + 0.179456 L-Serine + 0.0250106 core oligosaccharide lipid A + 0.00280616 CoA + 0.0472019 L-Tryptophan + 0.00280616 TPP + 0.211073 L-Threonine + 0.0311453 phosphatidylethanolamine dioctadecanoyl + 0.00280616 Pyridoxal phosphate + 0.00280616 Cl- + 0.0185855 dATP + 0.0908319 UTP + 0.0841036 CTP + 0.00280616 Heme + 0.200831 L-Aspartate + 0.0761465 L-Cysteine + 0.00280616 Spermidine + 0.00280616 K+ + 0.0250106 Bactoprenyl diphosphate + 0.00280616 S-Adenosyl-L-methionine + 0.00280616 2-Demethylmenaquinone 8 + 0.00280616 Zn2+ + 0.200831 L-Asparagine + 0.00280616 Mn2+ + 40.1102 ATP + 0.0250106 Peptidoglycan polymer (n subunits) + 0.246697 L-Arginine => Biomass + 39.9972 Phosphate + 0.0250106 Peptidoglycan polymer (n-1 subunits) + 40 ADP + 0.484606 PPi + 0.00280616 Cobinamide + 40 H+ + 0.00280616 apo-ACP + 0.00280616 Dimethylbenzimidazole